Polypeptide chain elongation in Jaapia argillacea MUCL 33604

Class: Protein biosynthesis. Proteins placed by automatic annotation (unreviewed entries).

Member. Genes: JAAARDRAFT_33249 (A0A067QAR2)
  ATP + H2O = ADP + phosphate + H(+) [RHEA:13065]
Other members. Genes: MEF1 (JAAARDRAFT_34847, A0A067PT87)
